Organism: Dianthus caryophyllus
Source: PlantRegMap (part 2 of 2)
Method: promoter scan with the factor's binding motif, no further support

Genes with the motif in their promoter, continued:
Dca38768, Dca38818, Dca3883, Dca38849, Dca38862, Dca38901, Dca38908, Dca38917, Dca38918, Dca38924, Dca38941, Dca38944, Dca38966, Dca38976, Dca3899, Dca39008, Dca39014, Dca39020, Dca39025, Dca39031, Dca39033, Dca39059, Dca39116, Dca39180, Dca39192,
Dca39225, Dca39226, Dca39228, Dca39237, Dca39249, Dca39273, Dca39292, Dca39309, Dca39315, Dca39343, Dca39351, Dca39366, Dca39378, Dca39386, Dca39416, Dca39464, Dca39492, Dca39536, Dca39567, Dca39593, Dca39609, Dca39652, Dca39657, Dca39658, Dca39668,
Dca39674, Dca39719, Dca39747, Dca39824, Dca39841, Dca39871, Dca39879, Dca39880, Dca39887, Dca39888, Dca39913, Dca39966, Dca39978, Dca39984, Dca39992, Dca40002, Dca40018, Dca40026, Dca40074, Dca40080, Dca40082, Dca40091, Dca4010, Dca40121, Dca40146,
Dca40168, Dca40188, Dca40220, Dca40221, Dca40225, Dca40232, Dca40272, Dca40297, Dca40322, Dca40351, Dca40356, Dca40369, Dca40370, Dca4038, Dca40381, Dca4039, Dca40398, Dca4040, Dca40400, Dca40421, Dca40434, Dca40455, Dca40499, Dca40515, Dca40574,
Dca40575, Dca40579, Dca40619, Dca40637, Dca40638, Dca40681, Dca40690, Dca40708, Dca40714, Dca40728, Dca4076, Dca40769, Dca40770, Dca40784, Dca40793, Dca40805, Dca40806, Dca40814, Dca40868, Dca40874, Dca40880, Dca40886, Dca40896, Dca40899, Dca40907,
Dca40908, Dca4095, Dca40958, Dca40966, Dca40978, Dca41007, Dca41046, Dca41056, Dca41059, Dca41074, Dca41089, Dca41094, Dca41097, Dca41152, Dca41183, Dca41192, Dca41257, Dca41258, Dca41276, Dca41282, Dca4129, Dca41292, Dca41299, Dca4131, Dca41357,
Dca41367, Dca41380, Dca41382, Dca41395, Dca41396, Dca41413, Dca41421, Dca41453, Dca41488, Dca41496, Dca41503, Dca41598, Dca41604, Dca41623, Dca41632, Dca41643, Dca41663, Dca4173, Dca4174, Dca41772, Dca41879, Dca41893, Dca41927, Dca41933, Dca41934,
Dca41936, Dca4195, Dca41957, Dca41963, Dca4197, Dca41974, Dca41983, Dca41992, Dca42002, Dca42007, Dca42014, Dca42016, Dca42019, Dca42026, Dca42084, Dca42111, Dca42112, Dca4212, Dca42151, Dca42157, Dca42162, Dca42211, Dca42218, Dca42219, Dca42273,
Dca42277, Dca42282, Dca42287, Dca42305, Dca42324, Dca42364, Dca42375, Dca42394, Dca42421, Dca42422, Dca42463, Dca42468, Dca425, Dca42515, Dca42552, Dca42555, Dca42579, Dca4258, Dca42582, Dca426, Dca42613, Dca42638, Dca42656, Dca42672, Dca42683,
Dca42687, Dca42709, Dca42760, Dca42765, Dca42769, Dca42836, Dca42867, Dca42893, Dca42905, Dca42912, Dca42924, Dca42945, Dca42955, Dca4296, Dca42961, Dca42991, Dca42993, Dca42995, Dca43062, Dca43063, Dca43073, Dca43078, Dca43104, Dca4311, Dca43137,
Dca43143, Dca43144, Dca4315, Dca4316, Dca43209, Dca43210, Dca43215, Dca43288, Dca4329, Dca43300, Dca43387, Dca43404, Dca43428, Dca43430, Dca43435, Dca43437, Dca43459, Dca43472, Dca4354, Dca43551, Dca43565, Dca43572, Dca43583, Dca43595, Dca43599,
Dca4370, Dca4372, Dca43720, Dca43731, Dca43737, Dca43746, Dca43748, Dca43757, Dca4377, Dca43789, Dca43806, Dca43832, Dca43839, Dca43865, Dca43902, Dca43917, Dca43919, Dca43926, Dca4397, Dca43978, Dca44002, Dca44032, Dca44033, Dca44050, Dca44091,
Dca44108, Dca44130, Dca44157, Dca44164, Dca44168, Dca44176, Dca44214, Dca44232, Dca44272, Dca44285, Dca44292, Dca44300, Dca44344, Dca44345, Dca44352, Dca44360, Dca44366, Dca44379, Dca44386, Dca44390, Dca44395, Dca44412, Dca4449, Dca4450, Dca44549,
Dca44554, Dca44562, Dca44595, Dca44602, Dca44605, Dca44606, Dca44628, Dca44656, Dca44669, Dca4467, Dca4471, Dca44715, Dca44734, Dca44743, Dca44745, Dca44750, Dca44779, Dca44811, Dca44843, Dca44860, Dca44861, Dca44863, Dca44871, Dca44873, Dca44874,
Dca44885, Dca44893, Dca44906, Dca44913, Dca44936, Dca44947, Dca44965, Dca4498, Dca44984, Dca44996, Dca45010, Dca4503, Dca45033, Dca45072, Dca45073, Dca45083, Dca45097, Dca45113, Dca45126, Dca45140, Dca4515, Dca45157, Dca45166, Dca45187, Dca45202,
Dca45215, Dca45222, Dca45251, Dca45258, Dca45276, Dca45292, Dca45311, Dca45334, Dca45336, Dca45340, Dca45355, Dca45366, Dca45380, Dca45388, Dca45434, Dca45453, Dca45454, Dca45455, Dca45484, Dca45500, Dca45534, Dca45548, Dca45571, Dca45572, Dca45579,
Dca45599, Dca45652, Dca45657, Dca45677, Dca45722, Dca45723, Dca45759, Dca45769, Dca45773, Dca45775, Dca45796, Dca45800, Dca45840, Dca45848, Dca4587, Dca45920, Dca45933, Dca45935, Dca45974, Dca45989, Dca46055, Dca46064, Dca46075, Dca46085, Dca46090,
Dca46117, Dca46124, Dca46149, Dca46168, Dca46175, Dca46196, Dca46199, Dca46203, Dca46211, Dca46223, Dca46226, Dca4623, Dca46231, Dca46232, Dca46246, Dca46251, Dca46254, Dca46263, Dca46288, Dca46304, Dca46361, Dca46363, Dca46389, Dca46395, Dca46429,
Dca4643, Dca4645, Dca46454, Dca46465, Dca46475, Dca46483, Dca46484, Dca46495, Dca46526, Dca46535, Dca46553, Dca46558, Dca4657, Dca46573, Dca46602, Dca46612, Dca4663, Dca46659, Dca46672, Dca46677, Dca46684, Dca46701, Dca46709, Dca46710, Dca46726,
Dca46730, Dca46748, Dca46756, Dca46785, Dca46815, Dca46816, Dca46823, Dca4684, Dca46860, Dca46867, Dca46910, Dca46916, Dca4693, Dca46940, Dca46969, Dca47001, Dca47002, Dca47006, Dca47007, Dca47018, Dca47025, Dca47047, Dca47062, Dca4709, Dca4712,
Dca47125, Dca47140, Dca47146, Dca47160, Dca47163, Dca47168, Dca47193, Dca47202, Dca47237, Dca47245, Dca47252, Dca47263, Dca47273, Dca4731, Dca47323, Dca47332, Dca47334, Dca4734, Dca47343, Dca47345, Dca47362, Dca47363, Dca47389, Dca47412, Dca47462,
Dca4748, Dca47482, Dca47491, Dca47497, Dca47501, Dca47502, Dca47550, Dca47560, Dca47561, Dca47595, Dca47605, Dca47606, Dca47616, Dca47627, Dca47647, Dca47677, Dca47678, Dca47699, Dca47709, Dca47738, Dca47745, Dca47751, Dca47762, Dca47763, Dca47773,
Dca47784, Dca47818, Dca47822, Dca47835, Dca47883, Dca47901, Dca47903, Dca4791, Dca47917, Dca47939, Dca4795, Dca47955, Dca47982, Dca4799, Dca48009, Dca48022, Dca48032, Dca48035, Dca48037, Dca48040, Dca48154, Dca48195, Dca48203, Dca48249, Dca48258,
Dca4827, Dca48273, Dca48274, Dca48293, Dca48295, Dca48297, Dca48300, Dca48338, Dca48395, Dca48400, Dca4841, Dca48431, Dca48447, Dca48449, Dca48475, Dca48499, Dca48516, Dca48530, Dca48546, Dca48569, Dca48587, Dca4859, Dca48591, Dca48619, Dca48620,
Dca48642, Dca48661, Dca48685, Dca48693, Dca48704, Dca4872, Dca48736, Dca48760, Dca4877, Dca48771, Dca48772, Dca4882, Dca48833, Dca48860, Dca48889, Dca48908, Dca48909, Dca48914, Dca48916, Dca48920, Dca48922, Dca48927, Dca48935, Dca48965, Dca48969,
Dca49003, Dca49005, Dca49041, Dca49071, Dca49077, Dca49083, Dca49109, Dca49158, Dca49169, Dca4918, Dca49189, Dca49195, Dca49199, Dca49213, Dca49217, Dca49239, Dca4925, Dca49253, Dca49271, Dca49289, Dca49294, Dca49322, Dca49333, Dca49337, Dca49338,
Dca49342, Dca49376, Dca49391, Dca4940, Dca4941, Dca4944, Dca49446, Dca49454, Dca49464, Dca49479, Dca49500, Dca49511, Dca49514, Dca49517, Dca49540, Dca49543, Dca49544, Dca49547, Dca49551, Dca49552, Dca49557, Dca49561, Dca4957, Dca49586, Dca49589,
Dca49590, Dca49593, Dca4960, Dca4962, Dca49622, Dca49628, Dca49702, Dca49759, Dca4976, Dca4978, Dca49813, Dca49845, Dca49848, Dca49864, Dca4989, Dca49925, Dca49965, Dca49968, Dca50010, Dca50015, Dca50017, Dca50022, Dca50031, Dca50064, Dca50079,
Dca50155, Dca50172, Dca50184, Dca50188, Dca50217, Dca50239, Dca50241, Dca50261, Dca50295, Dca50297, Dca50298, Dca50345, Dca50423, Dca50503, Dca50514, Dca50520, Dca50541, Dca50570, Dca50571, Dca50589, Dca50591, Dca50616, Dca50647, Dca50662, Dca50678,
Dca50680, Dca5069, Dca50694, Dca5070, Dca50721, Dca50723, Dca50729, Dca50744, Dca50767, Dca50779, Dca50783, Dca50801, Dca50827, Dca50828, Dca50832, Dca50852, Dca50885, Dca50930, Dca50945, Dca50985, Dca50992, Dca51005, Dca51016, Dca51025, Dca51027,
Dca51041, Dca51060, Dca51080, Dca51146, Dca51153, Dca5116, Dca51164, Dca51190, Dca51197, Dca51216, Dca51241, Dca51252, Dca51253, Dca51301, Dca51302, Dca51309, Dca51322, Dca51331, Dca51379, Dca51383, Dca51399, Dca51406, Dca51422, Dca51449, Dca51456,
Dca51468, Dca51518, Dca51528, Dca51555, Dca51569, Dca5157, Dca51605, Dca51615, Dca5166, Dca51662, Dca51678, Dca51680, Dca51712, Dca51726, Dca51737, Dca51757, Dca51764, Dca51786, Dca51787, Dca5179, Dca51790, Dca5183, Dca51832, Dca51835, Dca51841,
Dca51851, Dca51868, Dca51876, Dca51885, Dca51896, Dca51900, Dca51943, Dca51977, Dca5198, Dca5199, Dca5200, Dca52005, Dca52013, Dca52015, Dca52025, Dca52034, Dca52071, Dca52072, Dca52088, Dca5210, Dca52115, Dca52156, Dca52171, Dca52172, Dca52173,
Dca52209, Dca5224, Dca52248, Dca52254, Dca52255, Dca52257, Dca52320, Dca52323, Dca52382, Dca5240, Dca52413, Dca52449, Dca52463, Dca52474, Dca52500, Dca52515, Dca52549, Dca5255, Dca52552, Dca52556, Dca5258, Dca52583, Dca52586, Dca52587, Dca52594,
Dca52607, Dca5262, Dca52626, Dca52627, Dca52653, Dca52656, Dca5266, Dca52692, Dca52699, Dca52736, Dca52775, Dca52779, Dca52796, Dca52798, Dca52811, Dca5282, Dca52860, Dca52878, Dca52898, Dca52903, Dca52931, Dca5295, Dca52954, Dca52956, Dca5296,
Dca52961, Dca5298, Dca52981, Dca52997, Dca53008, Dca53021, Dca53060, Dca53070, Dca53079, Dca53081, Dca53088, Dca531, Dca53103, Dca53117, Dca53136, Dca53137, Dca53143, Dca5315, Dca53175, Dca53187, Dca53195, Dca53207, Dca53221, Dca53228, Dca53248,
Dca53259, Dca53260, Dca53265, Dca53274, Dca53283, Dca53287, Dca53289, Dca53290, Dca53323, Dca53336, Dca5336, Dca53368, Dca53377, Dca53386, Dca53392, Dca53395, Dca53401, Dca53441, Dca53452, Dca53479, Dca53483, Dca53496, Dca5350, Dca5352, Dca53523,
Dca53526, Dca53554, Dca53580, Dca53597, Dca53599, Dca53603, Dca5361, Dca53617, Dca53618, Dca53627, Dca53635, Dca53658, Dca5370, Dca53700, Dca53719, Dca5373, Dca53731, Dca53760, Dca53787, Dca53794, Dca53807, Dca53830, Dca5387, Dca53871, Dca53874,
Dca5389, Dca53893, Dca53928, Dca53950, Dca53951, Dca53982, Dca5399, Dca54013, Dca54015, Dca54025, Dca54037, Dca5407, Dca54076, Dca54081, Dca54088, Dca54097, Dca54106, Dca54125, Dca54131, Dca54132, Dca54155, Dca54160, Dca54211, Dca54218, Dca5423,
Dca54246, Dca54254, Dca54255, Dca54258, Dca54283, Dca54310, Dca54338, Dca54350, Dca54360, Dca5440, Dca54402, Dca54406, Dca54451, Dca54502, Dca54515, Dca54527, Dca54528, Dca5455, Dca54561, Dca54579, Dca54580, Dca54584, Dca5462, Dca54632, Dca54637,
Dca54642, Dca54643, Dca54655, Dca54669, Dca54681, Dca54701, Dca54712, Dca5472, Dca54753, Dca54758, Dca54767, Dca54774, Dca54778, Dca54786, Dca54800, Dca54809, Dca54832, Dca54857, Dca54860, Dca54872, Dca54886, Dca54887, Dca54899, Dca54947, Dca54958,
Dca54971, Dca5499, Dca55004, Dca55034, Dca55035, Dca55060, Dca55080, Dca55088, Dca55101, Dca55104, Dca55118, Dca55127, Dca55135, Dca55190, Dca55223, Dca55224, Dca55243, Dca55292, Dca5530, Dca55310, Dca55342, Dca55347, Dca55348, Dca55401, Dca55404,
Dca55427, Dca55439, Dca55468, Dca55470, Dca55500, Dca55510, Dca5552, Dca55537, Dca55540, Dca55543, Dca55551, Dca55558, Dca55563, Dca55591, Dca55592, Dca55594, Dca55601, Dca55604, Dca55615, Dca55651, Dca55680, Dca55691, Dca55723, Dca55729, Dca55748,
Dca5576, Dca55762, Dca55763, Dca55765, Dca55766, Dca55777, Dca55778, Dca55780, Dca55781, Dca55785, Dca558, Dca55803, Dca55846, Dca55864, Dca55884, Dca559, Dca55907, Dca55909, Dca55910, Dca55911, Dca55914, Dca55916, Dca55919, Dca5593, Dca55942,
Dca55960, Dca55971, Dca55976, Dca56021, Dca56030, Dca56056, Dca56075, Dca56081, Dca56097, Dca56101, Dca56137, Dca56141, Dca56144, Dca5616, Dca56170, Dca56190, Dca56218, Dca56219, Dca56230, Dca5625, Dca56276, Dca5628, Dca5629, Dca56291, Dca56327,
Dca56334, Dca56423, Dca56424, Dca56477, Dca56504, Dca56508, Dca5651, Dca5652, Dca56528, Dca5653, Dca56549, Dca56577, Dca56583, Dca56590, Dca56617, Dca56619, Dca5662, Dca56638, Dca56651, Dca56694, Dca56703, Dca5672, Dca56725, Dca5673, Dca56730,
Dca56735, Dca56750, Dca56764, Dca56771, Dca56819, Dca56826, Dca56873, Dca56906, Dca56910, Dca56912, Dca56956, Dca56996, Dca57031, Dca57063, Dca57074, Dca57075, Dca57083, Dca57089, Dca57091, Dca57104, Dca57125, Dca57135, Dca57140, Dca57173, Dca57178,
Dca57196, Dca57200, Dca57202, Dca57219, Dca5722, Dca57227, Dca5725, Dca57256, Dca57262, Dca57280, Dca57283, Dca57304, Dca57347, Dca57355, Dca57374, Dca5741, Dca5743, Dca57477, Dca57497, Dca57501, Dca57502, Dca57511, Dca57512, Dca57516, Dca57539,
Dca57541, Dca57558, Dca57559, Dca57595, Dca57628, Dca57637, Dca57675, Dca57683, Dca57685, Dca57700, Dca57705, Dca57730, Dca57769, Dca57771, Dca5780, Dca5784, Dca57853, Dca57869, Dca57896, Dca5791, Dca57937, Dca57940, Dca5799, Dca57993, Dca58,
Dca58063, Dca58075, Dca58079, Dca58086, Dca58094, Dca58106, Dca58107, Dca58118, Dca58119, Dca58120, Dca58152, Dca58187, Dca58192, Dca58193, Dca58240, Dca58249, Dca58269, Dca58271, Dca58273, Dca58347, Dca58359, Dca58372, Dca58391, Dca58408, Dca58425,
Dca58429, Dca5846, Dca58494, Dca5850, Dca58506, Dca58509, Dca58511, Dca58534, Dca58537, Dca58540, Dca58542, Dca58552, Dca58553, Dca5860, Dca58603, Dca5862, Dca58623, Dca58649, Dca58653, Dca58654, Dca5866, Dca58662, Dca58671, Dca58673, Dca58677,
Dca58694, Dca58698, Dca58701, Dca58727, Dca58742, Dca58750, Dca58756, Dca5877, Dca58781, Dca58800, Dca58801, Dca58804, Dca58810, Dca58814, Dca58825, Dca58844, Dca58852, Dca58855, Dca58876, Dca58893, Dca58909, Dca58914, Dca58955, Dca58960, Dca58969,
Dca5897, Dca58977, Dca58978, Dca58989, Dca58992, Dca59008, Dca59009, Dca59039, Dca59041, Dca59092, Dca59096, Dca59111, Dca59115, Dca59153, Dca59154, Dca59173, Dca59196, Dca59204, Dca59209, Dca59210, Dca59231, Dca59242, Dca59250, Dca59266, Dca59271,
Dca59292, Dca5930, Dca59325, Dca59359, Dca5936, Dca59369, Dca59402, Dca59420, Dca59431, Dca5944, Dca59471, Dca59475, Dca59483, Dca59486, Dca5949, Dca59492, Dca59497, Dca59514, Dca59530, Dca59532, Dca59549, Dca59582, Dca59583, Dca59613, Dca59615,
Dca59705, Dca59721, Dca59763, Dca59774, Dca59828, Dca59852, Dca59872, Dca59889, Dca59895, Dca59945, Dca59953, Dca59955, Dca59958, Dca59974, Dca59976, Dca59978, Dca59997, Dca60009, Dca60010, Dca60025, Dca60027, Dca60033, Dca60051, Dca60060, Dca60069,
Dca60095, Dca60096, Dca60105, Dca60124, Dca60155, Dca60160, Dca60168, Dca60169, Dca60174, Dca60188, Dca60202, Dca60207, Dca60214, Dca60217, Dca60244, Dca60251, Dca60319, Dca60333, Dca60342, Dca60370, Dca60385, Dca60410, Dca60415, Dca60417, Dca60425,
Dca60431, Dca60436, Dca60439, Dca60449, Dca60476, Dca60511, Dca60574, Dca60577, Dca60602, Dca60612, Dca6069, Dca60692, Dca60696, Dca6070, Dca60717, Dca60745, Dca60775, Dca60798, Dca60799, Dca60846, Dca60852, Dca60857, Dca6087, Dca60873, Dca60905,
Dca60918, Dca60959, Dca61, Dca61038, Dca61039, Dca61040, Dca6107, Dca61076, Dca61091, Dca61092, Dca61118, Dca61145, Dca6116, Dca61175, Dca6119, Dca61200, Dca61203, Dca61212, Dca61228, Dca61231, Dca61248, Dca61249, Dca61256, Dca61263, Dca61274,
Dca61338, Dca61361, Dca61362, Dca61363, Dca61384, Dca6142, Dca61465, Dca61467, Dca61474, Dca61489, Dca61526, Dca61559, Dca61571, Dca61574, Dca61577, Dca61578, Dca61594, Dca61598, Dca61605, Dca61606, Dca61623, Dca61634, Dca61643, Dca61672, Dca61688,
Dca6170, Dca61716, Dca6172, Dca61720, Dca61753, Dca61771, Dca61792, Dca61808, Dca6181, Dca61821, Dca6190, Dca61906, Dca6191, Dca61918, Dca61949, Dca61963, Dca61968, Dca61977, Dca62009, Dca6202, Dca62022, Dca62040, Dca62057, Dca6206, Dca62061,
Dca62087, Dca62092, Dca62108, Dca6211, Dca62111, Dca62128, Dca62138, Dca62140, Dca62156, Dca62160, Dca62205, Dca62211, Dca62213, Dca62226, Dca62254, Dca62300, Dca62346, Dca62354, Dca62365, Dca6238, Dca62386, Dca62387, Dca62399, Dca6243, Dca62435,
Dca62442, Dca6249, Dca62543, Dca62546, Dca6255, Dca62563, Dca62564, Dca6261, Dca62611, Dca6280, Dca6337, Dca6378, Dca6390, Dca6427, Dca6453, Dca6482, Dca6502, Dca6505, Dca654, Dca6549, Dca6550, Dca6595, Dca6602, Dca665, Dca6650,
Dca6653, Dca666, Dca6717, Dca6718, Dca6748, Dca6760, Dca6790, Dca6793, Dca6796, Dca6799, Dca6813, Dca682, Dca6862, Dca6867, Dca6870, Dca6930, Dca6960, Dca6982, Dca699, Dca70, Dca7000, Dca7066, Dca7067, Dca7092, Dca7097,
Dca7101, Dca7106, Dca711, Dca712, Dca7133, Dca7158, Dca7189, Dca720, Dca7210, Dca730, Dca7317, Dca7342, Dca7343, Dca7385, Dca7402, Dca7449, Dca7460, Dca7479, Dca7551, Dca7561, Dca7576, Dca7587, Dca759, Dca7612, Dca7631,
Dca7649, Dca7655, Dca7660, Dca7666, Dca7683, Dca7695, Dca7720, Dca7740, Dca7749, Dca7774, Dca7775, Dca7790, Dca7791, Dca7799, Dca7814, Dca7826, Dca786, Dca787, Dca7918, Dca7948, Dca7973, Dca799, Dca8031, Dca8045, Dca805,
Dca8069, Dca81, Dca8111, Dca8137, Dca8140, Dca8144, Dca8161, Dca817, Dca8196, Dca8197, Dca8207, Dca8218, Dca8251, Dca8263, Dca8269, Dca8293, Dca8303, Dca8313, Dca8316, Dca8334, Dca8359, Dca8375, Dca8383, Dca8408, Dca8417,
Dca8443, Dca8448, Dca8463, Dca8535, Dca8551, Dca8575, Dca8578, Dca8583, Dca8606, Dca8607, Dca8611, Dca8615, Dca8629, Dca8642, Dca8670, Dca8675, Dca871, Dca8724, Dca8726, Dca8738, Dca878, Dca8789, Dca8792, Dca8797, Dca8831,
Dca885, Dca8851, Dca8870, Dca8872, Dca8900, Dca8909, Dca8936, Dca894, Dca8971, Dca8975, Dca8986, Dca8999, Dca9022, Dca9025, Dca9062, Dca9120, Dca9132, Dca9133, Dca9141, Dca9142, Dca9143, Dca9191, Dca9196, Dca920, Dca9284,
Dca9288, Dca9301, Dca9302, Dca9303, Dca9306, Dca9309, Dca9348, Dca9353, Dca9367, Dca9372, Dca9375, Dca9406, Dca9414, Dca9421, Dca9459, Dca9462, Dca9467, Dca9524, Dca9536, Dca9548, Dca9549, Dca9551, Dca9562, Dca9563, Dca9578,
Dca959, Dca9627, Dca9638, Dca9640, Dca9657, Dca9683, Dca9686, Dca97, Dca9702, Dca9775, Dca9794, Dca9795, Dca9798, Dca9841, Dca9880, Dca9884, Dca9914, Dca9919, Dca9922, Dca9923, Dca9926, Dca9936

Regulon: Dca53351 targets
